Organism: Escherichia fergusonii ATCC 35469. Proteins placed by automatic annotation (unreviewed entries).

Member: lipid IVA 3-deoxy-D-manno-octulosonic acid transferase (EC 2.4.99.12); (Kdo)-lipid IVA 3-deoxy-D-manno-octulosonic acid transferase (EC 2.4.99.13). Genes: kdtA (EFER_3924, B7LVJ4)
  lipid IVA (E. coli) + CMP-3-deoxy-beta-D-manno-octulosonate = alpha-Kdo-(2->6)-lipid IVA (E. coli) + CMP + H(+) [RHEA:28066]
  alpha-Kdo-(2->6)-lipid IVA (E. coli) + CMP-3-deoxy-beta-D-manno-octulosonate = alpha-Kdo-(2->4)-alpha-Kdo-(2->6)-lipid IVA (E. coli) + CMP + H(+) [RHEA:28062]
Other members. Genes: waaP (EFER_3921, B7LVJ1)

Pathway: LPS core biosynthesis (bacterial outer membrane biogenesis) in Escherichia fergusonii ATCC 35469.
